One subsystem of Path2Models BMID000000140701, a genome-scale metabolic model of Drosophila yakuba: 6 reactions and 4 genes.
The model assigns no subsystems; reactions are grouped by the KEGG pathway of their KEGG reaction, so a group may be only a fragment of its pathway. Arrows are two-way because the pipeline did not curate directions.

1. ATP:adenylylsulfate 3'-phosphotransferase, EC 2.7.1.25
   H(+) + 3'-phosphoadenosine-5'-phosphosulfate + ADP ⇌ adenosine 5'-phosphosulfate + ATP  (intracellular)
   Genes: Papss or LOC6524589 or LOC6538000

2. ATP:sulfate adenylyltransferase, EC 2.7.7.4
   H(+) + ATP + sulfate ⇌ diphosphate(3-) + adenosine 5'-phosphosulfate  (intracellular)
   Genes: Papss

3. 3'-Phospho-5'-adenylyl sulfate 3'-phosphohydrolase, EC 3.1.3.7
   H2O + 3'-phosphoadenosine-5'-phosphosulfate ⇌ adenosine 5'-phosphosulfate + phosphate  (intracellular)
   Genes: LOC6524589 or LOC6538000 or Papss

4. ADP:sulfate adenylyltransferase, EC 2.7.7.5
   H(+) + sulfate + ADP ⇌ adenosine 5'-phosphosulfate + phosphate  (intracellular)
   Genes: Papss

5. Adenylylsulfate sulfohydrolase, EC 3.6.2.1
   H2O + adenosine 5'-phosphosulfate ⇌ 2 H(+) + AMP + sulfate  (intracellular)
   Genes: Papss

6. Sulfite:oxygen oxidoreductase, EC 1.8.3.1
   H2O + dioxygen + HSO(3)(-) ⇌ H(+) + hydrogen peroxide + sulfate  (intracellular)
   Genes: shop

Genes: Papss, LOC6524589, LOC6538000, shop

Subsystem: Sulfur metabolism